A KEGG organism pathway
Organism: Orcinus orca (killer whale) (Eukaryotes > Animals > Mammals > Artiodactyla)
Projected from a reference pathway through KEGG orthologs, so not all of it need apply to this organism.

Reaction sequence 1:
(1) trans,trans-Farnesyl diphosphate => Presqualene diphosphate. 2 trans,trans-Farnesyl diphosphate <=> Diphosphate + Presqualene diphosphate (R00702, EC 2.5.1.21). Catalysed by farnesyl-diphosphate farnesyltransferase: FDFT1 (101283685).
(2) Presqualene diphosphate => Squalene. Presqualene diphosphate + NADPH + H+ <=> Diphosphate + Squalene + NADP+ (R02872, EC 2.5.1.21). Catalysed by farnesyl-diphosphate farnesyltransferase: FDFT1.
(3) Squalene => (S)-2,3-Epoxysqualene. Squalene + Oxygen + [Reduced NADPH---hemoprotein reductase] <=> (S)-2,3-Epoxysqualene + [Oxidized NADPH---hemoprotein reductase] + H2O (R02874, EC 1.14.14.17). Catalysed by squalene monooxygenase: SQLE (101275903).
(4) (S)-2,3-Epoxysqualene <=> Lanosterol (R03199, EC 5.4.99.7). Catalysed by lanosterol synthase: LSS (101289294).
(5) Lanosterol => 4,4-Dimethyl-5alpha-cholesta-8,14,24-trien-3beta-ol. Lanosterol + 3 [Reduced NADPH---hemoprotein reductase] + 3 Oxygen <=> 4,4-Dimethyl-5alpha-cholesta-8,14,24-trien-3beta-ol + Formate + 3 [Oxidized NADPH---hemoprotein reductase] + 4 H2O (R05640, EC 1.14.14.154). Catalysed by sterol 14alpha-demethylase: 101275315.
(6) 4,4-Dimethyl-5alpha-cholesta-8,14,24-trien-3beta-ol => 14-Demethyllanosterol. 14-Demethyllanosterol + NADP+ <=> 4,4-Dimethyl-5alpha-cholesta-8,14,24-trien-3beta-ol + NADPH + H+ (R05639, EC 1.3.1.70). Catalysed by Delta14-sterol reductase: TM7SF2 (101285570); Delta14-sterol reductase (lamin-B receptor): LBR (101288815).
(7) 14-Demethyllanosterol => 4alpha-Methylzymosterol-4-carboxylate. 14-Demethyllanosterol + 6 Ferrocytochrome b5 + 3 Oxygen + 6 H+ <=> 4alpha-Methylzymosterol-4-carboxylate + 6 Ferricytochrome b5 + 4 H2O (R07509, EC 1.14.18.9). Catalysed by methylsterol monooxygenase: MSMO1 (101289371).
(8) 4alpha-Methylzymosterol-4-carboxylate => 3-Keto-4-methylzymosterol. 4alpha-Methylzymosterol-4-carboxylate + NADP+ <=> 3-Keto-4-methylzymosterol + NADPH + H+ + CO2 (R07494, EC 1.1.1.170). Catalysed by sterol-4alpha-carboxylate 3-dehydrogenase (decarboxylating): NSDHL (101278134).
(9) 3-Keto-4-methylzymosterol => 4alpha-Methylzymosterol. 3-Keto-4-methylzymosterol + NADPH + H+ <=> 4alpha-Methylzymosterol + NADP+ (R07495, EC 1.1.1.270). Catalysed by 17beta-estradiol 17-dehydrogenase / 3beta-hydroxysteroid 3-dehydrogenase: HSD17B7 (101286750).
(10) 4alpha-Methylzymosterol => 4alpha-Carboxy-5alpha-cholesta-8,24-dien-3beta-ol. 4alpha-Methylzymosterol + 6 Ferrocytochrome b5 + 3 Oxygen + 6 H+ <=> 4alpha-Carboxy-5alpha-cholesta-8,24-dien-3beta-ol + 6 Ferricytochrome b5 + 4 H2O (R12403, EC 1.14.18.9). Catalysed by methylsterol monooxygenase: MSMO1.
(11) 4alpha-Carboxy-5alpha-cholesta-8,24-dien-3beta-ol => Zymosterone. 4alpha-Carboxy-5alpha-cholesta-8,24-dien-3beta-ol + NADP+ <=> Zymosterone + NADPH + H+ + CO2 (R12404, EC 1.1.1.170). Catalysed by sterol-4alpha-carboxylate 3-dehydrogenase (decarboxylating): NSDHL.
(12) Zymosterone => Zymosterol. Zymosterone + NADPH + H+ <=> Zymosterol + NADP+ (R12405, EC 1.1.1.270). Catalysed by 17beta-estradiol 17-dehydrogenase / 3beta-hydroxysteroid 3-dehydrogenase: HSD17B7.
(13) Zymosterol <=> 5alpha-Cholest-8-en-3beta-ol. Zymosterol + NADPH + H+ <=> 5alpha-Cholest-8-en-3beta-ol + NADP+ (R07498, EC 1.3.1.72). Catalysed by Delta24-sterol reductase: DHCR24 (101270880).
(14) 5alpha-Cholest-8-en-3beta-ol => Lathosterol. Lathosterol <=> 5alpha-Cholest-8-en-3beta-ol (R03353, EC 5.3.3.5). Catalysed by cholestenol Delta-isomerase: EBP (101269262).
(15) Lathosterol => 7-Dehydrocholesterol. Lathosterol + 2 Ferrocytochrome b5 + Oxygen + 2 H+ <=> 7-Dehydrocholesterol + 2 Ferricytochrome b5 + 2 H2O (R07215, EC 1.14.19.20). Catalysed by Delta7-sterol 5-desaturase: SC5D (101282178).
(16) 7-Dehydrocholesterol => Cholesterol. Cholesterol + NAD+ <=> 7-Dehydrocholesterol + NADH + H+ (R01451, EC 1.3.1.21). Catalysed by 7-dehydrocholesterol reductase: DHCR7 (101275459). Alternatively: Cholesterol + NADP+ <=> 7-Dehydrocholesterol + NADPH + H+ (R01456, EC 1.3.1.21). Catalysed by 7-dehydrocholesterol reductase: DHCR7.

Reaction sequence 2:
(1) 7-Dehydrocholesterol => Vitamin D3. 7-Dehydrocholesterol + hn <=> Vitamin D3 (R03311). Non-enzymatic.
(2) Vitamin D3 => Calcidiol. Calcidiol + [Oxidized NADPH---hemoprotein reductase] + H2O <=> Vitamin D3 + [Reduced NADPH---hemoprotein reductase] + Oxygen (R03611, EC 1.14.14.24). Catalysed by vitamin D 25-hydroxylase: 101270072.
(3) Calcidiol => Calcitriol. Calcidiol + 2 Reduced adrenal ferredoxin + 2 H+ + Oxygen <=> Calcitriol + Oxidized adrenal ferredoxin + H2O (R03610, EC 1.14.15.18). Catalysed by calcidiol 1-monooxygenase (25-hydroxyvitamin D3 1alpha-hydroxylase): 101284262.

Further reactions:
Obtusifoliol => 4alpha-Methyl-5alpha-ergosta-8,14,24(28)-trien-3beta-ol. Obtusifoliol + 3 [Reduced NADPH---hemoprotein reductase] + 3 Oxygen <=> 4alpha-Methyl-5alpha-ergosta-8,14,24(28)-trien-3beta-ol + Formate + 3 [Oxidized NADPH---hemoprotein reductase] + 4 H2O (R05731, EC 1.14.14.154). Catalysed by sterol 14alpha-demethylase: 101275315.
4alpha-Methyl-5alpha-ergosta-8,14,24(28)-trien-3beta-ol => 4alpha-Methylfecosterol. 4alpha-Methyl-5alpha-ergosta-8,14,24(28)-trien-3beta-ol + NADPH + H+ <=> 4alpha-Methylfecosterol + NADP+ (R07483, EC 1.3.1.70). Catalysed by Delta14-sterol reductase: TM7SF2.
4alpha-Methylfecosterol <=> 24-Methylenelophenol (R07484, EC 5.3.3.5). Catalysed by cholestenol Delta-isomerase: EBP.
Delta7-Avenasterol => 5-Dehydroavenasterol. Delta7-Avenasterol + 2 Ferrocytochrome b5 + Oxygen + 2 H+ <=> 5-Dehydroavenasterol + 2 Ferricytochrome b5 + 2 H2O (R07486, EC 1.14.19.20). Catalysed by Delta7-sterol 5-desaturase: SC5D.
5-Dehydroavenasterol <=> Isofucosterol (R07487, EC 1.3.1.21). Catalysed by 7-dehydrocholesterol reductase: DHCR7.
Isofucosterol => beta-Sitosterol. Isofucosterol + NADPH + H+ <=> beta-Sitosterol + NADP+ (R07488, EC 1.3.1.-). Catalysed by Delta24-sterol reductase: DHCR24.
Episterol => 5-Dehydroepisterol. Episterol + 2 Ferrocytochrome b5 + Oxygen + 2 H+ <=> 5-Dehydroepisterol + 2 Ferricytochrome b5 + 2 H2O (R07491, EC 1.14.19.20). Catalysed by Delta7-sterol 5-desaturase: SC5D.
5-Dehydroepisterol <=> 24-Methylenecholesterol (R07492, EC 1.3.1.21). Catalysed by 7-dehydrocholesterol reductase: DHCR7.
24-Methylenecholesterol => Campesterol. 24-Methylenecholesterol + NADPH + H+ <=> Campesterol + NADP+ (R07493, EC 1.3.1.-). Catalysed by Delta24-sterol reductase: DHCR24.
Episterol => 5,7,24(28)-Ergostatrienol. Episterol + 2 Ferrocytochrome b5 + Oxygen + 2 H+ <=> 5,7,24(28)-Ergostatrienol + 2 Ferricytochrome b5 + 2 H2O (R07505). Catalysed by Delta7-sterol 5-desaturase: SC5D.
24-Methylenecholesterol => 24-epi-Campesterol. 24-Methylenecholesterol + NADPH + H+ <=> 24-epi-Campesterol + NADP+ (R11096, EC 1.3.1.-). Catalysed by Delta24-sterol reductase: DHCR24.
Lanosterol <=> 24,25-Dihydrolanosterol. Lanosterol + NADPH + H+ <=> 24,25-Dihydrolanosterol + NADP+ (R03689, EC 1.3.1.72). Catalysed by Delta24-sterol reductase: DHCR24.
Lanosterol => 4,4-Dimethyl-5alpha-cholesta-8,14,24-trien-3beta-ol. Lanosterol + 6 Reduced ferredoxin + 6 H+ + 3 Oxygen <=> 4,4-Dimethyl-5alpha-cholesta-8,14,24-trien-3beta-ol + Formate + 6 Oxidized ferredoxin + 4 H2O (R12323, EC 1.14.15.36). Catalysed by sterol 14alpha-demethylase: 101275315.
14-Demethyllanosterol <=> 4,4-Dimethyl-5alpha-cholesta-8-en-3beta-ol. 14-Demethyllanosterol + NADPH + H+ <=> 4,4-Dimethyl-5alpha-cholesta-8-en-3beta-ol + NADP+ (R07499, EC 1.3.1.72). Catalysed by Delta24-sterol reductase: DHCR24.
Zymosterol <=> 5alpha-Cholesta-7,24-dien-3beta-ol (R04804, EC 5.3.3.5). Catalysed by cholestenol Delta-isomerase: EBP.
7-Dehydrodesmosterol <=> 7-Dehydrocholesterol. 7-Dehydrodesmosterol + NADPH + H+ <=> 7-Dehydrocholesterol + NADP+ (R07507, EC 1.3.1.72). Catalysed by Delta24-sterol reductase: DHCR24.
Lathosterol <=> 5alpha-Cholesta-7,24-dien-3beta-ol. Lathosterol + NADP+ <=> 5alpha-Cholesta-7,24-dien-3beta-ol + NADPH + H+ (R05703, EC 1.3.1.72). Catalysed by Delta24-sterol reductase: DHCR24.
Cholesterol <=> Desmosterol. Cholesterol + NADP+ <=> Desmosterol + H+ + NADPH (R01457, EC 1.3.1.72). Catalysed by Delta24-sterol reductase: DHCR24.
Cholesterol <=> Cholesterol ester. Acyl-CoA + Cholesterol <=> CoA + Cholesterol ester (R01461, EC 2.3.1.26). Catalysed by sterol O-acyltransferase: SOAT2 (101288997), SOAT1 (101283408).
Cholesterol ester => Cholesterol. Cholesterol ester + H2O <=> Cholesterol + Fatty acid (R01462, EC 3.1.1.13). Catalysed by lysosomal acid lipase/cholesteryl ester hydrolase: LIPA (101271382); bile salt-stimulated lipase: CEL (101274747).
Calcidiol => Secalciferol. Calcidiol + 2 Reduced adrenal ferredoxin + 2 H+ + Oxygen <=> Secalciferol + 2 Oxidized adrenal ferredoxin + H2O (R09516, EC 1.14.15.16). Catalysed by vitamin D3 24-hydroxylase: 101271151.
Calcitriol => Calcitetrol. Calcitriol + 2 Reduced adrenal ferredoxin + 2 H+ + Oxygen <=> Calcitetrol + 2 Oxidized adrenal ferredoxin + H2O (R09515, EC 1.14.15.16). Catalysed by vitamin D3 24-hydroxylase: 101271151.

Compounds on the reference map, across all species:
Cholesterol; trans,trans-Farnesyl diphosphate; Squalene; (S)-2,3-Epoxysqualene; 7-Dehydrocholesterol; Lathosterol; Calcidiol; Calcitriol; Ergosterol; Lanosterol; beta-Sitosterol; Campesterol; Desmosterol; Cycloartenol; Obtusifoliol; Cycloeucalenol; Cholesterol ester; Presqualene diphosphate; 5alpha-Cholest-8-en-3beta-ol; Fecosterol; 4alpha-Methylzymosterol; 7-Dehydrodesmosterol; 14-Demethyllanosterol; 24,25-Dihydrolanosterol; Zymosterol; 5alpha-Cholesta-7,24-dien-3beta-ol; Ergosta-5,7,22,24(28)-tetraen-3beta-ol; Vitamin D2; Stigmasterol; Vitamin D3; Secalciferol; Brassicasterol; Isofucosterol; 24-Methylidenecycloartanol; 4,4-Dimethyl-5alpha-cholesta-8,14,24-trien-3beta-ol; 4alpha-Methyl-5alpha-ergosta-8,14,24(28)-trien-3beta-ol; 24-Methylenelophenol; 24-Ethylidenelophenol; 4alpha-Methylfecosterol; Episterol; 5-Dehydroepisterol; 24-Methylenecholesterol; Delta7-Avenasterol; 5-Dehydroavenasterol; 4alpha-Methylzymosterol-4-carboxylate; 3-Keto-4-methylzymosterol; 4,4-Dimethyl-5alpha-cholesta-8-en-3beta-ol; Calcitetrol; 24-epi-Campesterol; 4alpha-Carboxy-5alpha-cholesta-8,24-dien-3beta-ol; 3beta-Hydroxy-4beta,14alpha-dimethyl-9beta,19-cyclo-5alpha-ergost-24(24(1))-en-4alpha-carboxylate; 3beta-Hydroxyergosta-7,24(24(1))-dien-4alpha-carboxylate; 4alpha-Carboxy-stigmasta-7,24(24(1))-dien-3beta-ol; Cycloeucalenone; Episterone; Avenastenone; Zymosterone

Name of this pathway: Steroid biosynthesis - Orcinus orca (killer whale)
KEGG pathway oor00100
Class: Metabolism > Lipid metabolism

Modules complete in this genome:
Cholecalciferol biosynthesis (M00103)
Cholesterol biosynthesis, FPP => cholesterol (M00101)

Related pathways:
Primary bile acid biosynthesis; Steroid hormone biosynthesis; Terpenoid backbone biosynthesis
